Propanoate degradation in Amycolatopsis thermoflava

Class: Organic acid metabolism. Proteins placed by automatic annotation (unreviewed entries).

Member: aconitate hydratase (EC 4.2.1.3). Genes: EDD35_7857 (A0A3N2G661), EDD35_0001 (A0A3N2GM79)
  citrate = D-threo-isocitrate [RHEA:10336]
Member: 3-isopropylmalate dehydratase (EC 4.2.1.33). Genes: leuC (EDD35_1899, A0A3N2GSR3), leuC (EDD35_6798, A0A3N2H618)
  (2R,3S)-3-isopropylmalate = (2S)-2-isopropylmalate [RHEA:32287]
